Adenosylcobalamin biosynthesis in Pedobacter chinensis

Class: Cofactor biosynthesis. Proteins placed by automatic annotation (unreviewed entries).

Sub-pathway: adenosylcobalamin from cob(II)yrinate a,c-diamide
Step 2 of 7: corrinoid adenosyltransferase (EC 2.5.1.17). Genes: DU508_16155 (A0A369Q0D8)
  2 cob(II)alamin + reduced [electron-transfer flavoprotein] + 2 ATP = 2 adenosylcob(III)alamin + 2 triphosphate + oxidized [electron-transfer flavoprotein] + 3 H(+) [RHEA:28671]
  2 cob(II)yrinate a,c diamide + reduced [electron-transfer flavoprotein] + 2 ATP = 2 adenosylcob(III)yrinate a,c-diamide + 2 triphosphate + oxidized [electron-transfer flavoprotein] + 3 H(+) [RHEA:11528]
